Glycine, serine and threonine metabolism in unclassified Roseburia (metagenomic species pangenome msp_1716)
Subsystem of Gut microbiome atlas model msp_1716, a genome-scale metabolic model of unclassified Roseburia (metagenomic species pangenome msp_1716). It holds 16 reactions.
The model file names no subsystems; reactions are grouped by the subsystem or pathway that their identifiers have in BiGG, VMH, KEGG or MetaCyc, so a group may be only a fragment of its pathway.

- L-Serine → NH3 + Pyruvate in the cytosol. L-serine ammonia-lyase (EC 4.2.1.13, 4.3.1.15, 4.3.1.17, 4.3.1.19), no gene assigned.
- ATP + L-Aspartate + H+ ⇌ ADP + 4-Phospho-L-aspartate in the cytosol. ATP:L-aspartate 4-phosphotransferase (EC 2.7.2.4), no gene assigned.
- NADP + Phosphate + L-Aspartate4-semialdehyde ⇌ NADPH + 4-Phospho-L-aspartate in the cytosol. L-Aspartate-4-semialdehyde:NADP+ oxidoreductase (phosphorylating) (EC 1.2.1.11), no gene assigned.
- H2O + O2 + Sarcosine → H2O2 + Glycine + Formaldehyde in the cytosol. Sarcosine:oxygen oxidoreductase (demethylating) (EC 1.5.3.1), no gene assigned.
- 2-Oxoglutarate + Glycine ⇌ L-Glutamate + Glyoxalate in the cytosol. Glycine:2-oxoglutarate aminotransferase (EC 2.6.1.4), no gene assigned.
- 2-Oxoglutarate + phosphoserine ⇌ L-Glutamate + 3-Phosphonooxypyruvate in the cytosol. 3-Phosphoserine:2-oxoglutarate aminotransferase (EC 2.6.1.52), no gene assigned.
- L-Glutamate + L-Aspartate4-semialdehyde ⇌ 2-Oxoglutarate + L-2,4-Diaminobutyrate in the cytosol. L-2,4-diaminobutyrate:2-oxoglutarate 4-aminotransferase (EC 2.6.1.76), no gene assigned.
- H+ + L-2,4-Diaminobutyrate → CO2 + 1,3-Propanediamine in the cytosol. L-2,4-diaminobutanoate carboxy-lyase (EC 4.1.1.86), no gene assigned.
- NADH + H+ + 3-Phosphonooxypyruvate → NAD + 3-Phosphoglycerate in the cytosol. 3-Phospho-D-glycerate:NAD+ 2-oxidoreductase (EC 1.1.1.95), no gene assigned.
- Glycine + Acetaldehyde → L-Threonine in the cytosol. L-Threonine acetaldehyde-lyase (EC 4.1.2.5), no gene assigned.
- L-Threonine → NH3 + 2-Oxobutyrate in the cytosol. L-threonine ammonia-lyase (EC 4.3.1.19), no gene assigned.
- H2O + Cystathionine ⇌ NH3 + L-Cysteine + 2-Oxobutyrate in the cytosol. L-Cystathionine Lysteine-lyase (deaminating) (EC 4.4.1.1), no gene assigned.
- H2O + O-Phospho-L-homoserine → Phosphate + H+ + L-Threonine in the cytosol. O-Phospho-L-homoserine phospho-lyase (adding water) (EC 4.2.3.1, 4.2.99.2), no gene assigned.
- L-Serine + Indoleglycerol phosphate → H2O + L-Tryptophan + Glyceraldehyde3-phosphate in the cytosol. L-Serine hydro-lyase (adding indoleglycerol-phosphate) (EC 4.2.1.20), no gene assigned.
- L-Allothreonine → Glycine + Acetaldehyde in the cytosol. L-Allothreonine acetaldehyde-lyase (EC 4.1.2.5), no gene assigned.
- L-Serine + CDP-diacylglycerol → CMP + H+ + ps_BS in the cytosol. CDPdiacylglycerol:L-serine 3-O-phosphatidyltransferase (EC 2.7.8.8), no gene assigned.